Organism: Dissostichus mawsoni. Proteins placed by automatic annotation (unreviewed entries).

Sub-pathway: (S)-3-hydroxy-3-methylglutaryl-CoA from 3-isovaleryl-CoA
Step 1 of 3: isovaleryl-CoA dehydrogenase (EC 1.3.8.4); short-chain acyl-CoA dehydrogenase (EC 1.3.8.1). Genes: F7725_008062 (A0A7J5Y839)
  3-methylbutanoyl-CoA + oxidized [electron-transfer flavoprotein] + H(+) = 3-methylbut-2-enoyl-CoA + reduced [electron-transfer flavoprotein] [RHEA:12276]
  pentanoyl-CoA + oxidized [electron-transfer flavoprotein] + H(+) = (2E)-pentenoyl-CoA + reduced [electron-transfer flavoprotein] [RHEA:43456]
  hexanoyl-CoA + oxidized [electron-transfer flavoprotein] + H(+) = (2E)-hexenoyl-CoA + reduced [electron-transfer flavoprotein] [RHEA:43464]
  butanoyl-CoA + oxidized [electron-transfer flavoprotein] + H(+) = (2E)-butenoyl-CoA + reduced [electron-transfer flavoprotein] [RHEA:24004]
Step 2 of 3: methylcrotonoyl-CoA carboxylase (EC 6.4.1.4). Genes: F7725_028009 (A0A7J5XET4), F7725_019170 (A0A7J5YKG6)
  3-methylbut-2-enoyl-CoA + hydrogencarbonate + ATP = 3-methyl-(2E)-glutaconyl-CoA + ADP + phosphate + H(+) [RHEA:13589]

Pathway: L-leucine degradation (amino-acid degradation) in Dissostichus mawsoni.
